Pyrimidine metabolism - Aeribacillus composti
KEGG pathway acop00240
Organism: Aeribacillus composti (Prokaryotes > Bacteria > Bacilli > Aeribacillus)
Derived from the reference map by orthology, which does not show that the pathway is active here.
Class: Metabolism > Nucleotide metabolism

[Pyrimidine ribonucleotide biosynthesis, UMP => UDP/UTP,CDP/CTP (module M00052, complete in this genome)]
Step 1: UMP <=> UDP. ATP + UMP <=> ADP + UDP (R00158, EC 2.7.4.22). Catalysed by uridylate kinase: pyrH (RI196_10595).
Step 2: UDP <=> UTP. ATP + UDP <=> ADP + UTP (R00156, EC 2.7.4.6). Catalysed by nucleoside-diphosphate kinase: ndk (RI196_11710).
Step 3: UTP => CTP. ATP + UTP + Ammonia <=> ADP + Orthophosphate + CTP (R00571, EC 6.3.4.2). Catalysed by CTP synthase: RI196_17660. Alternatively: ATP + UTP + L-Glutamine + H2O <=> ADP + Orthophosphate + CTP + L-Glutamate (R00573, EC 6.3.4.2). Catalysed by CTP synthase: RI196_17660.
Step 4: CTP <=> CDP. ATP + CDP <=> ADP + CTP (R00570, EC 2.7.4.6). Catalysed by nucleoside-diphosphate kinase: ndk.

[Deoxyribonucleotide biosynthesis, ADP/GDP/CDP/UDP => dATP/dGTP/dCTP/dUTP (module M00053, complete in this genome)]
Step 1: ADP => dADP. dADP + Thioredoxin disulfide + H2O <=> Thioredoxin + ADP (R02017, EC 1.17.4.1). Catalysed by ribonucleoside-diphosphate reductase alpha chain: RI196_12520, RI196_14575; ribonucleoside-diphosphate reductase beta chain: RI196_14580.
Step 2: dADP => dATP. ATP + dADP <=> ADP + dATP (R01137, EC 2.7.4.6). Catalysed by nucleoside-diphosphate kinase: ndk.
Step 3: New starting compound: GDP => dGDP. dGDP + Thioredoxin disulfide + H2O <=> GDP + Thioredoxin (R02019, EC 1.17.4.1). Catalysed by ribonucleoside-diphosphate reductase alpha chain: RI196_12520, RI196_14575; ribonucleoside-diphosphate reductase beta chain: RI196_14580.
Step 4: dGDP => dGTP. ATP + dGDP <=> ADP + dGTP (R01857, EC 2.7.4.6). Catalysed by nucleoside-diphosphate kinase: ndk.
Step 5: New starting compound: CDP => dCDP. dCDP + Thioredoxin disulfide + H2O <=> Thioredoxin + CDP (R02024, EC 1.17.4.1). Catalysed by ribonucleoside-diphosphate reductase alpha chain: RI196_12520, RI196_14575; ribonucleoside-diphosphate reductase beta chain: RI196_14580.
Step 6: dCDP <=> dCTP. ATP + dCDP <=> ADP + dCTP (R02326, EC 2.7.4.6). Catalysed by nucleoside-diphosphate kinase: ndk.
Step 7: New starting compound: UDP => dUDP. dUDP + Thioredoxin disulfide + H2O <=> Thioredoxin + UDP (R02018, EC 1.17.4.1). Catalysed by ribonucleoside-diphosphate reductase alpha chain: RI196_12520, RI196_14575; ribonucleoside-diphosphate reductase beta chain: RI196_14580.
Step 8: dUDP <=> dUTP. ATP + dUDP <=> ADP + dUTP (R02331, EC 2.7.4.6). Catalysed by nucleoside-diphosphate kinase: ndk.

[De novo pyrimidine biosynthesis, glutamine (+ PRPP) => UMP (module M00051, partly present)]
Step 1: L-Glutamine => Carbamoyl phosphate. 2 ATP + L-Glutamine + HCO3- + H2O <=> 2 ADP + Orthophosphate + L-Glutamate + Carbamoyl phosphate (R00575, EC 6.3.5.5). Catalysed by carbamoyl-phosphate synthase large subunit: carB (RI196_11075), RI196_02855, RI196_05380; carbamoyl-phosphate synthase small subunit: RI196_11080, RI196_05375.
Step 2: Carbamoyl phosphate => N-Carbamoyl-L-aspartate. Carbamoyl phosphate + L-Aspartate <=> Orthophosphate + N-Carbamoyl-L-aspartate (R01397, EC 2.1.3.2). Catalysed by aspartate carbamoyltransferase catalytic subunit: RI196_11090.
Step 3: N-Carbamoyl-L-aspartate <=> (S)-Dihydroorotate. (S)-Dihydroorotate + H2O <=> N-Carbamoyl-L-aspartate (R01993, EC 3.5.2.3). Catalysed by dihydroorotase: RI196_11085.
Step 4: (S)-Dihydroorotate <=> Orotate. (S)-Dihydroorotate + NAD+ <=> Orotate + H+ + NADH (R01869, EC 1.3.1.14). Catalysed by dihydroorotate dehydrogenase electron transfer subunit: RI196_11070; dihydroorotate dehydrogenase (NAD+) catalytic subunit: RI196_11065.
Step 5: Orotate + 5-Phospho-alpha-D-ribose 1-diphosphate <=> Orotidine 5'-phosphate. Orotidine 5'-phosphate + Diphosphate <=> Orotate + 5-Phospho-alpha-D-ribose 1-diphosphate (R01870, EC 2.4.2.10). Catalysed by orotate phosphoribosyltransferase: pyrE (RI196_11055).
Step 6: Orotidine 5'-phosphate => UMP. Orotidine 5'-phosphate <=> UMP + CO2 (R00965, EC 4.1.1.23). Catalysed by orotidine-5'-phosphate decarboxylase: pyrF (RI196_11060).

[Pyrimidine deoxyribonucleotide biosynthesis, UDP => dTTP (module M00938, partly present)]
Step 1: UDP => dUDP. Reaction R02018 (RI196_12520, RI196_14575, RI196_14580), as in step 7 of module M00053.
Step 2: dUDP <=> dUTP. Reaction R02331 (ndk), as in step 8 of module M00053.
Step 3: dUTP => dUMP. Reaction R02100. No gene is listed for this step.
Step 4: dUMP => dTMP. dUMP + 5,10-Methylenetetrahydrofolate <=> Dihydrofolate + dTMP (R02101, EC 2.1.1.45). Catalysed by thymidylate synthase: RI196_08210.
Step 5: dTMP => dTDP. ATP + dTMP <=> ADP + dTDP (R02094, EC 2.7.4.9). Catalysed by dTMP kinase: tmk (RI196_00170).
Step 6: dTDP <=> dTTP. ATP + dTDP <=> ADP + dTTP (R02093, EC 2.7.4.6). Catalysed by nucleoside-diphosphate kinase: ndk.

[Further reactions]
Uracil => UMP. UMP + Diphosphate <=> Uracil + 5-Phospho-alpha-D-ribose 1-diphosphate (R00966, EC 2.4.2.9). Catalysed by uracil phosphoribosyltransferase: upp (RI196_17545); pyrimidine operon attenuation protein / uracil phosphoribosyltransferase: pyrR (RI196_11100).
UMP => Uridine. UMP + H2O <=> Uridine + Orthophosphate (R00963, EC 3.1.3.5). Catalysed by 5'/3'-nucleotidase: surE (RI196_02370).
Uridine <=> Uracil. Uridine + Orthophosphate <=> Uracil + alpha-D-Ribose 1-phosphate (R01876, EC 2.4.2.2). Catalysed by pyrimidine-nucleoside phosphorylase: RI196_12075.
dUMP => dUDP. ATP + dUMP <=> ADP + dUDP (R02098, EC 2.7.4.9). Catalysed by dTMP kinase: tmk.
dUMP => Deoxyuridine. dUMP + H2O <=> Deoxyuridine + Orthophosphate (R02102, EC 3.1.3.5). Catalysed by 5'/3'-nucleotidase: surE.
Deoxyuridine => dUMP. ATP + Deoxyuridine <=> ADP + dUMP (R02099, EC 2.7.1.21). Catalysed by thymidine kinase: RI196_17615.
Deoxyuridine <=> Uracil. Deoxyuridine + Orthophosphate <=> Uracil + 2-Deoxy-D-ribose 1-phosphate (R02484, EC 2.4.2.2). Catalysed by pyrimidine-nucleoside phosphorylase: RI196_12075.
dTMP => Thymidine. dTMP + H2O <=> Thymidine + Orthophosphate (R01569, EC 3.1.3.5). Catalysed by 5'/3'-nucleotidase: surE.
Thymidine => dTMP. ATP + Thymidine <=> ADP + dTMP (R01567, EC 2.7.1.21). Catalysed by thymidine kinase: RI196_17615.
Thymidine <=> Thymine + 2-Deoxy-D-ribose 1-phosphate. Thymidine + Orthophosphate <=> Thymine + 2-Deoxy-D-ribose 1-phosphate (R01570, EC 2.4.2.2). Catalysed by pyrimidine-nucleoside phosphorylase: RI196_12075.
dTTP => dTMP. dTTP + H2O <=> dTMP + Diphosphate (R11323, EC 3.6.1.-). Catalysed by nucleoside triphosphate pyrophosphatase: RI196_13445.
UTP => UMP. UTP + H2O <=> UMP + Diphosphate (R00662, EC 3.6.1.-). Catalysed by nucleoside triphosphate pyrophosphatase: RI196_13445.
CTP => CMP. CTP + H2O <=> CMP + Diphosphate (R00515, EC 3.6.1.-). Catalysed by nucleoside triphosphate pyrophosphatase: RI196_13445.
Cytosine => Uracil. Cytosine + H2O <=> Uracil + Ammonia (R00974, EC 3.5.4.1). Catalysed by cytosine/creatinine deaminase: RI196_07500, RI196_07505.
Cytosine <=> Cytidine. Cytidine + Orthophosphate <=> Cytosine + alpha-D-Ribose 1-phosphate (R02296, EC 2.4.2.2). Catalysed by pyrimidine-nucleoside phosphorylase: RI196_12075.
CMP => Cytidine. CMP + H2O <=> Cytidine + Orthophosphate (R00511, EC 3.1.3.5). Catalysed by 5'/3'-nucleotidase: surE.
CMP <=> CDP. ATP + CMP <=> ADP + CDP (R00512, EC 2.7.4.25). Catalysed by CMP/dCMP kinase: cmk (RI196_11820).
dCMP => dUMP. dCMP + H2O <=> dUMP + Ammonia (R01663, EC 3.5.4.12). Catalysed by dCMP deaminase: RI196_13030.
dCMP => Deoxycytidine. dCMP + H2O <=> Deoxycytidine + Orthophosphate (R01664, EC 3.1.3.5). Catalysed by 5'/3'-nucleotidase: surE.
dCMP <=> dCDP. ATP + dCMP <=> ADP + dCDP (R01665, EC 2.7.4.25). Catalysed by CMP/dCMP kinase: cmk.
2'-Deoxy-5-hydroxymethylcytidine-5'-diphosphate => 2'-Deoxy-5-hydroxymethylcytidine-5'-triphosphate. 2'-Deoxy-5-hydroxymethylcytidine-5'-diphosphate + ATP <=> 2'-Deoxy-5-hydroxymethylcytidine-5'-triphosphate + ADP (R00139, EC 2.7.4.6). Catalysed by nucleoside-diphosphate kinase: ndk.
Deoxycytidine => Deoxyuridine. Deoxycytidine + H2O <=> Deoxyuridine + Ammonia (R02485, EC 3.5.4.5). Catalysed by cytidine deaminase: RI196_12860.
dCTP => dUTP. dCTP + H2O <=> dUTP + Ammonia (R02325, EC 3.5.4.13). Catalysed by dCTP deaminase: dcd (RI196_05885).
Cytidine => Uridine. Cytidine + H2O <=> Uridine + Ammonia (R01878, EC 3.5.4.5). Catalysed by cytidine deaminase: RI196_12860.
5-Methylcytosine => Thymine. 5-Methylcytosine + H2O <=> Thymine + Ammonia (R01411, EC 3.5.4.1). Catalysed by cytosine/creatinine deaminase: RI196_07500, RI196_07505.
2',3'-Cyclic UMP => 3'-UMP. 2',3'-Cyclic UMP + H2O <=> 3'-UMP (R03538, EC 3.1.4.16). Catalysed by 2',3'-cyclic-nucleotide 2'-phosphodiesterase / 3'-nucleotidase: RI196_18070; 2',3'-cyclic-nucleotide 2'-phosphodiesterase: RI196_10380.
3'-UMP => Uridine. 3'-UMP + H2O <=> Uridine + Orthophosphate (R01877, EC 3.1.3.6). Catalysed by 2',3'-cyclic-nucleotide 2'-phosphodiesterase / 3'-nucleotidase: RI196_18070; 5'/3'-nucleotidase: surE.
2',3'-Cyclic CMP => 3'-CMP. 2',3'-Cyclic CMP + H2O <=> 3'-CMP (R03929, EC 3.1.4.16). Catalysed by 2',3'-cyclic-nucleotide 2'-phosphodiesterase / 3'-nucleotidase: RI196_18070; 2',3'-cyclic-nucleotide 2'-phosphodiesterase: RI196_10380.
3'-CMP => Cytidine. 3'-CMP + H2O <=> Cytidine + Orthophosphate (R02370, EC 3.1.3.6). Catalysed by 2',3'-cyclic-nucleotide 2'-phosphodiesterase / 3'-nucleotidase: RI196_18070; 5'/3'-nucleotidase: surE.

[Modules complete in this genome]
Pyrimidine ribonucleotide biosynthesis, UMP => UDP/UTP,CDP/CTP (M00052)
Deoxyribonucleotide biosynthesis, ADP/GDP/CDP/UDP => dATP/dGTP/dCTP/dUTP (M00053)
